# Protein biosynthesis > organelle machinery > plastidial ribosome > large ribosomal subunit proteome > component psPSRP5

Organism: Brachypodium distachyon
Source: MapMan bin assignment (PLAZA 5.0)

Genes assigned to this bin (1):
- LOC100845895 (50S ribosomal protein 5, chloroplastic)

Identifier: 17.7.2.1.32
Parent bin: Protein biosynthesis > organelle machinery > plastidial ribosome > large ribosomal subunit proteome
